MapMan bin: Protein modification > phosphorylation > TKL protein kinase superfamily > protein kinase (LRR-V)
Species: Marchantia polymorpha
Database: MapMan bin assignment (PLAZA 5.0)
Identifier: 18.4.1.5
Parent bin: Protein modification > phosphorylation > TKL protein kinase superfamily

Genes assigned to this bin (1):
- Mapoly0090s0074
